Organism: Peterkaempfera bronchialis DSM 106435, genome GCF_003258605.2 (Actinomycetota); 8 of 10 orthologous groups of one pathway present.

- AcoB, Pyruvate/2-oxoglutarate/acetoin dehydrogenase complex, dehydrogenase (E1) component, beta subunit (COG0022; EC 1.2.4.1): C7M71_RS07245 (WP_111489734.1, 325 aa), C7M71_RS15180 (WP_111494946.1, 326 aa), C7M71_RS15745 (WP_111492589.1, 343 aa)
  N(6)-[(R)-lipoyl]-L-lysyl-[protein] + pyruvate + H(+) = N(6)-[(R)-S(8)-acetyldihydrolipoyl]-L-lysyl-[protein] + CO2
- AceF, Pyruvate/2-oxoglutarate dehydrogenase complex, dihydrolipoamide acyltransferase (E2) component (COG0508; EC 2.3.1.12): C7M71_RS06670 (WP_114914224.1, 624 aa), C7M71_RS07240 (WP_111489767.1, 407 aa), C7M71_RS15175 (WP_114914376.1, 481 aa), C7M71_RS15750 (WP_114914384.1, 452 aa), C7M71_RS20385 (WP_114914458.1, 1267 aa), C7M71_RS25245 (WP_111494374.1, 275 aa)
  N(6)-[(R)-dihydrolipoyl]-L-lysyl-[protein] + acetyl-CoA = N(6)-[(R)-S(8)-acetyldihydrolipoyl]-L-lysyl-[protein] + CoA
- PorA, Pyruvate:ferredoxin oxidoreductase or related 2-oxoacid:ferredoxin oxidoreductase, alpha subunit (COG0674; EC 1.2.7.1): C7M71_RS24695 (WP_114914545.1, 628 aa)
  2 oxidized [2Fe-2S]-[ferredoxin] + pyruvate + CoA = 2 reduced [2Fe-2S]-[ferredoxin] + acetyl-CoA + CO2 + H(+)
- PorB, Pyruvate:ferredoxin oxidoreductase or related 2-oxoacid:ferredoxin oxidoreductase, beta subunit (COG1013; EC 1.2.7.1): C7M71_RS18020 (WP_111495227.1, 359 aa)
  2 oxidized [2Fe-2S]-[ferredoxin] + pyruvate + CoA = 2 reduced [2Fe-2S]-[ferredoxin] + acetyl-CoA + CO2 + H(+)
- PorG, Pyruvate:ferredoxin oxidoreductase or related 2-oxoacid:ferredoxin oxidoreductase, gamma subunit (COG1014; EC 1.2.7.1): C7M71_RS24695 (WP_114914545.1, 628 aa)
  2 oxidized [2Fe-2S]-[ferredoxin] + pyruvate + CoA = 2 reduced [2Fe-2S]-[ferredoxin] + acetyl-CoA + CO2 + H(+)
- AcoA, TPP-dependent pyruvate or acetoin dehydrogenase subunit alpha (COG1071; EC 1.2.4.1): C7M71_RS07250 (WP_229758595.1, 391 aa), C7M71_RS15185 (WP_111494948.1, 388 aa), C7M71_RS15740 (WP_175607693.1, 386 aa)
  N(6)-[(R)-lipoyl]-L-lysyl-[protein] + pyruvate + H(+) = N(6)-[(R)-S(8)-acetyldihydrolipoyl]-L-lysyl-[protein] + CO2
- AceE, Pyruvate dehydrogenase complex, dehydrogenase (E1) component (COG2609; EC 1.2.4.1): C7M71_RS08280 (WP_111490669.1, 916 aa)
  N(6)-[(R)-lipoyl]-L-lysyl-[protein] + pyruvate + H(+) = N(6)-[(R)-S(8)-acetyldihydrolipoyl]-L-lysyl-[protein] + CO2
- PDC1, TPP-dependent 2-oxoacid decarboxylase, includes indolepyruvate decarboxylase (COG3961; EC 4.1.1.1): C7M71_RS00695 (WP_111489550.1, 567 aa)
  a 2-oxocarboxylate + H(+) = an aldehyde + CO2
Not found in this genome: PorD (COG1144), PflD (COG1882)

Pathway or system: Pyruvate oxidation.
